AMP biosynthesis via de novo pathway in Xenorhabdus khoisanae

Class: Purine metabolism. Proteins placed by automatic annotation (unreviewed entries).

Sub-pathway: AMP from IMP
Step 1 of 2: adenylosuccinate synthase (EC 6.3.4.4). Genes: purA (AB204_05745, A0A0J5ISA9)
  IMP + L-aspartate + GTP = N(6)-(1,2-dicarboxyethyl)-AMP + GDP + phosphate + 2 H(+) [RHEA:15753]
Step 2 of 2: adenylosuccinate lyase (EC 4.3.2.2). Genes: AB204_03770 (A0A0J5IT73)
  (2S)-2-[5-amino-1-(5-phospho-beta-D-ribosyl)imidazole-4-carboxamido]succinate = 5-amino-1-(5-phospho-beta-D-ribosyl)imidazole-4-carboxamide + fumarate [RHEA:23920]
  N(6)-(1,2-dicarboxyethyl)-AMP = fumarate + AMP [RHEA:16853]
